Organism: Latilactobacillus sakei subsp. sakei 23K. Proteins placed by automatic annotation (unreviewed entries).

Member: N-acetylglucosaminyldiphosphoundecaprenol N-acetyl-beta-D-mannosaminyltransferase (EC 2.4.1.187). Genes: tagA (LCA_1571, Q38VA5)
  UDP-N-acetyl-alpha-D-mannosamine + N-acetyl-alpha-D-glucosaminyl-di-trans,octa-cis-undecaprenyl diphosphate = N-acetyl-beta-D-mannosaminyl-(1->4)-N-acetyl-alpha-D-glucosaminyl di-trans,octa-cis-undecaprenyl diphosphate + UDP + H(+) [RHEA:16053]

Pathway: teichoic acid biosynthesis (cell wall biogenesis) in Latilactobacillus sakei subsp. sakei 23K.
